MapMan bin: Cell division > plastid division > thylakoid organisation > regulatory GTPase (OBGL)
Species: Manihot esculenta
Database: MapMan bin assignment (MapMan store resource 540)
Identifier: 13.5.3.1
Parent bin: Cell division > plastid division > thylakoid organisation

Genes assigned to this bin (1):
- LOC110602100 (GTP-binding protein OBGC, chloroplastic)
